Polypeptide chain elongation in Propionimicrobium lymphophilum ACS-093-V-SCH5

Class: Protein biosynthesis. Proteins placed by automatic annotation (unreviewed entries).

Other members. Genes: efp (HMPREF9306_01134, S2WJL2)
